Organism: Salvia bowleyana
Source: MapMan bin assignment (PLAZA 5.0)

Scaffold component (2):
SalBow2G1315, SalBow5G1249

Target binding component (9):
SalBow6G6542, SalBow7G3016, SalBow5G1949, SalBow5G2881, SalBow4G1034, SalBow5G0213, SalBow3G0162, SalBow5G1720, SalBow4G0711

UBQ-E2-recruiting component RBX1 (1):
SalBow6G2559

F-BOX substrate adaptor activities (119):
SalBow1G0013, SalBow1G0100, SalBow1G0360, SalBow1G0678, SalBow1G1017, SalBow1G1428, SalBow1G1522, SalBow1G1805, SalBow1G1887, SalBow1G2111, SalBow1G2571, SalBow1G2751, SalBow1G2753, SalBow1G2832, SalBow1G2845, SalBow1G2862, SalBow1G2982, SalBow1G3094, SalBow1G3204, SalBow1G3631, SalBow1G3667, SalBow1G3947, SalBow1G3974, SalBow1G4045, SalBow1G4311,
SalBow1G4331, SalBow1G4513, SalBow1G4747, SalBow1G5415, SalBow1G5644, SalBow1G5731, SalBow1G6074, SalBow1G6609, SalBow1G6638, SalBow1G6835, SalBow1G6898, SalBow1G7020, SalBow1G7289, SalBow1G7538, SalBow1G7568, SalBow1G7852, SalBow1G7853, SalBow1G8211, SalBow1G8332, SalBow1G8633, SalBow2G0242, SalBow2G0444, SalBow3G0227, SalBow3G0457, SalBow3G0698,
SalBow3G0903, SalBow3G0907, SalBow3G1305, SalBow3G1445, SalBow3G1676, SalBow3G2442, SalBow3G2958, SalBow3G3815, SalBow3G3938, SalBow3G4058, SalBow3G4130, SalBow4G0206, SalBow4G0613, SalBow4G0878, SalBow4G2143, SalBow4G2763, SalBow4G3067, SalBow4G3183, SalBow4G3315, SalBow5G0035, SalBow5G1330, SalBow5G2266, SalBow5G2291, SalBow5G2315, SalBow5G3486,
SalBow5G4204, SalBow5G4349, SalBow5G5218, SalBow5G5277, SalBow5G5642, SalBow6G0140, SalBow6G1255, SalBow6G1506, SalBow6G2067, SalBow6G2400, SalBow6G2994, SalBow6G3419, SalBow6G3516, SalBow6G3961, SalBow6G4571, SalBow6G4842, SalBow6G5777, SalBow6G5963, SalBow6G6060, SalBow6G6401, SalBow6G7265, SalBow7G0086, SalBow7G0637, SalBow7G2037, SalBow7G2939,
SalBow7G3359, SalBow7G3915, SalBow7G4283, SalBow7G4561, SalBow7G4817, SalBow8G0466, SalBow8G1506, SalBow8G1727, SalBow8G2781, SalBow8G3243, SalBow8G4267, SalBow8G4484, SalBow8G4571, SalBow8G4584, SalBow8G4721, SalBow8G4972, SalBow8G5130, SalBow8G5618, SalBow8G5646

MapMan bin: Protein homeostasis > ubiquitin-proteasome system > ubiquitin-fold protein conjugation > Cullin-based ubiquitylation complexes > SKP1-CUL1-FBX (SCF) E3 ubiquitin ligase complexes
Identifier: 19.2.2.8.1
Parent bin: Protein homeostasis > ubiquitin-proteasome system > ubiquitin-fold protein conjugation > Cullin-based ubiquitylation complexes
Child terms with annotated genes: Protein homeostasis > ubiquitin-proteasome system > ubiquitin-fold protein conjugation > Cullin-based ubiquitylation complexes > SKP1-CUL1-FBX (SCF) E3 ubiquitin ligase complexes > scaffold component CUL1/CUL2 (2); Protein homeostasis > ubiquitin-proteasome system > ubiquitin-fold protein conjugation > Cullin-based ubiquitylation complexes > SKP1-CUL1-FBX (SCF) E3 ubiquitin ligase complexes > target protein binding component SKP1/ASK1 (9); Protein homeostasis > ubiquitin-proteasome system > ubiquitin-fold protein conjugation > Cullin-based ubiquitylation complexes > SKP1-CUL1-FBX (SCF) E3 ubiquitin ligase complexes > UBQ-E2-recruiting component RBX1 (1); Protein homeostasis > ubiquitin-proteasome system > ubiquitin-fold protein conjugation > Cullin-based ubiquitylation complexes > SKP1-CUL1-FBX (SCF) E3 ubiquitin ligase complexes > F-BOX substrate adaptor activities (119)
